Protein homeostasis > ubiquitin-proteasome system > ubiquitin-fold protein conjugation > ubiquitin conjugation (ubiquitylation) > ubiquitin-ligase E3 activities > RING-domain E3 ligase activities > RING-H2-class ligase activities > ubiquitin protein ligase (RIN)
Spirodela polyrhiza, MapMan bin assignment (MapMan store resource 545)

Identifier: 19.2.2.1.4.3.3.5
Parent bin: Protein homeostasis > ubiquitin-proteasome system > ubiquitin-fold protein conjugation > ubiquitin conjugation (ubiquitylation) > ubiquitin-ligase E3 activities > RING-domain E3 ligase activities > RING-H2-class ligase activities

Genes assigned to this bin (1):
- spipo16g0012100
